One subsystem of 16bestgem Ectocarpus crouaniorum 2c MALE, a genome-scale metabolic model of Ectocarpus crouaniorum: 3 reactions and 9 genes.

1. 3,4-Dihydroxyphenylacetaldehyde:NAD+ oxidoreductase
   3,4-dihydroxyphenylacetaldehyde + NAD+ + H2O => 2 H+ + (3,4-dihydroxyphenyl)acetate + NADH  (cytosol)
   Genes: (E_crouaniorum_2c_M_contig1_834_1) or (E_crouaniorum_2c_M_contig5_13937_1) or (E_crouaniorum_2c_M_contig33_10093_1 and E_crouaniorum_2c_M_contig12_1863_1) or (E_crouaniorum_2c_M_contig13_2346_1) or (E_crouaniorum_2c_M_contig4_11634_1) or (E_crouaniorum_2c_M_contig32_9974_1)

2. S-Adenosyl-L-methionine:catechol O-methyltransferase
   S-adenosyl-L-methionine + (3,4-dihydroxyphenyl)acetate => H+ + homovanillate + S-adenosyl-L-homocysteine  (cytosol)
   Genes: (E_crouaniorum_2c_M_contig16_3370_1) or (E_crouaniorum_2c_M_contig34_10357_1 and E_crouaniorum_2c_M_contig16_3370_1) or (E_crouaniorum_2c_M_contig34_10357_1)

3. S-Adenosyl-L-methionine:catechol O-methyltransferase
   S-adenosyl-L-methionine + dopamine => H+ + S-adenosyl-L-homocysteine + 3-methoxytyramine  (cytosol)
   Genes: (E_crouaniorum_2c_M_contig34_10357_1 and E_crouaniorum_2c_M_contig16_3370_1) or (E_crouaniorum_2c_M_contig16_3370_1) or (E_crouaniorum_2c_M_contig34_10357_1)

Genes: E_crouaniorum_2c_M_contig1_834_1, E_crouaniorum_2c_M_contig5_13937_1, E_crouaniorum_2c_M_contig33_10093_1, E_crouaniorum_2c_M_contig12_1863_1, E_crouaniorum_2c_M_contig13_2346_1, E_crouaniorum_2c_M_contig4_11634_1, E_crouaniorum_2c_M_contig32_9974_1, E_crouaniorum_2c_M_contig16_3370_1, E_crouaniorum_2c_M_contig34_10357_1

Subsystem: dopamine degradation